# Amino acid metabolism > biosynthesis > aspartate family > aspartate-derived amino acids > methionine > salvage pathway

Organism: Lotus japonicus
Source: MapMan bin assignment (PLAZA 5.0)

Amino acid metabolism > biosynthesis > aspartate family > aspartate-derived amino acids > methionine > salvage pathway > methylthioadenosine nucleosidase (MTN) (1):
Lj1g0011325

Amino acid metabolism > biosynthesis > aspartate family > aspartate-derived amino acids > methionine > salvage pathway > methylthioribose kinase (MTK) (1):
Lj5g0001181

Amino acid metabolism > biosynthesis > aspartate family > aspartate-derived amino acids > methionine > salvage pathway > methylthioribose-1-phosphate isomerase (MTI) (1):
- Lj6g0023702

Amino acid metabolism > biosynthesis > aspartate family > aspartate-derived amino acids > methionine > salvage pathway > trifunctional methylthioribulose-1-phosphate dehydratase/enolase/phosphatase (DEP) (2):
Lj3g0001420 Lj3g0007256

Amino acid metabolism > biosynthesis > aspartate family > aspartate-derived amino acids > methionine > salvage pathway > acireductone dioxygenase (ARD) (2):
Lj3g0002744, Lj5g0003854

Identifier: 4.1.2.2.6.4
Parent bin: Amino acid metabolism > biosynthesis > aspartate family > aspartate-derived amino acids > methionine
Child terms with annotated genes: Amino acid metabolism > biosynthesis > aspartate family > aspartate-derived amino acids > methionine > salvage pathway > methylthioadenosine nucleosidase (MTN) (1); Amino acid metabolism > biosynthesis > aspartate family > aspartate-derived amino acids > methionine > salvage pathway > methylthioribose kinase (MTK) (1); Amino acid metabolism > biosynthesis > aspartate family > aspartate-derived amino acids > methionine > salvage pathway > methylthioribose-1-phosphate isomerase (MTI) (1); Amino acid metabolism > biosynthesis > aspartate family > aspartate-derived amino acids > methionine > salvage pathway > trifunctional methylthioribulose-1-phosphate dehydratase/enolase/phosphatase (DEP) (2); Amino acid metabolism > biosynthesis > aspartate family > aspartate-derived amino acids > methionine > salvage pathway > acireductone dioxygenase (ARD) (2)
